A KEGG organism pathway
Organism: Cellvibrio sp. PSBB006 (Prokaryotes > Bacteria > other Gammaproteobacteria > Cellvibrio)
Derived from the reference map by orthology, which does not show that the pathway is active here.

Reactions:
- L-Tyrosine <=> 3-(4-Hydroxyphenyl)pyruvate. L-Tyrosine + 2-Oxoglutarate <=> 3-(4-Hydroxyphenyl)pyruvate + L-Glutamate (R00734, EC 2.6.1.1, 2.6.1.9). Catalysed by aspartate aminotransferase: CBR65_19115; histidinol-phosphate aminotransferase: CBR65_19125.

This pathway is Novobiocin biosynthesis - Cellvibrio sp. PSBB006.
KEGG pathway cell00401
Class: Metabolism > Biosynthesis of other secondary metabolites
